Glycerophospholipid metabolism in Ruminiclostridium sufflavum DSM 19573

Class: Membrane lipid metabolism. Proteins placed by automatic annotation (unreviewed entries).

Member: glycerol-3-phosphate dehydrogenase [NAD(P)(+)] (EC 1.1.1.94); glycerol-3-phosphate dehydrogenase (NAD(+)) (EC 1.1.1.8). Genes: gpsA (LY28_00312, A0A318XTA9)
  sn-glycerol 3-phosphate + NAD(+) = dihydroxyacetone phosphate + NADH + H(+) [RHEA:11092]
  sn-glycerol 3-phosphate + NADP(+) = dihydroxyacetone phosphate + NADPH + H(+) [RHEA:11096]
